One subsystem of Af_c (haecon-GEM), a genome-scale metabolic model of Haemonchus contortus: 11 reactions and 5 genes.

1. acetyl-CoA:[acyl-carrier-protein] S-acetyltransferase, EC 2.3.1.85
   [ACP] + acetyl-CoA => acetyl-[ACP] + CoA  (cytosol)
   Genes: V3C99_017408
   Rhea 41788; KEGG R01624; MetaNetX MNXR95376

2. Malonyl-CoA:[acyl-carrier-protein] S-malonyltransferase, EC 2.3.1.85, 2.3.1.39
   [ACP] + malonyl-CoA => CoA + malonyl-[ACP]  (cytosol)
   Genes: V3C99_012063 or V3C99_017408
   Rhea 41792; KEGG R01626; MetaNetX MNXR101421

3. Fatty Acyl Coenzyme A Desaturase (N-C18:2CoA -> N-C18:3CoA), EC 1.14.19.1
   H+ + linolenoyl-CoA + NADH + O2 => (6Z,9Z,12Z,15Z)-octadecatetraenoyl-CoA + 2 H2O + NAD+  (cytosol)
   Genes: V3C99_010365
   MetaNetX MNXR97241

4. Fatty-Acyl Coenzyme A Elongation (N-C20:4CoA), EC 2.3.1.86
   (6Z,9Z,12Z,15Z)-octadecatetraenoyl-CoA + 5 H+ + malonyl-CoA + 4 NADPH + O2 => (8Z,11Z,14Z,17Z)-eicosatetraenoyl-CoA + CO2 + CoA + 3 H2O + 4 NADP+  (cytosol)
   Genes: V3C99_007688
   MetaNetX MNXR99220

5. Fatty Acyl Coenzyme A Desaturase (N-C20:4CoA -> N-C20:5CoA), EC 1.14.19.1
   (8Z,11Z,14Z,17Z)-eicosatetraenoyl-CoA + H+ + NADH + O2 => (5Z,8Z,11Z,14Z,17Z)-eicosapentaenoyl-CoA + 2 H2O + NAD+  (cytosol)
   Genes: V3C99_008394
   MetaNetX MNXR97251

6. Fatty-Acyl Coenzyme A Elongation (N-C20:5CoA), EC 2.3.1.86
   (5Z,8Z,11Z,14Z,17Z)-eicosapentaenoyl-CoA + 5 H+ + malonyl-CoA + 4 NADPH + O2 => (7Z,10Z,13Z,16Z,19Z)-docosapentaenoyl-CoA + CO2 + CoA + 3 H2O + 4 NADP+  (cytosol)
   Genes: V3C99_007688
   MetaNetX MNXR99224

7. Fatty Acyl Coenzyme A Desaturase (N-C18:2CoA -> N-C18:3CoA), EC 1.14.99.25
   H+ + linoleoyl-CoA + NADH + O2 => gamma-linolenoyl-CoA + 2 H2O + NAD+  (cytosol)
   Genes: V3C99_008394 or V3C99_010365
   MetaNetX MNXR97249

8. Fatty-Acyl Coenzyme A Elongation (N-C18:3CoA), EC 2.3.1.86
   gamma-linolenoyl-CoA + 5 H+ + malonyl-CoA + 4 NADPH + O2 => CO2 + CoA + dihomo-gamma-linolenoyl-CoA + 3 H2O + 4 NADP+  (cytosol)
   Genes: V3C99_007688
   MetaNetX MNXR99218

9. Fatty Acyl Coenzyme A Desaturase (N-C20:3CoA -> N-C20:4CoA), EC 1.14.19.1
   dihomo-gamma-linolenoyl-CoA + H+ + NADH + O2 => arachidonyl-CoA + 2 H2O + NAD+  (cytosol)
   Genes: V3C99_008394
   MetaNetX MNXR97250

10. Fatty-Acyl Coenzyme A Elongation (N-C20:4CoA), EC 2.3.1.86
   arachidonyl-CoA + 5 H+ + malonyl-CoA + 4 NADPH + O2 => (7Z,10Z,13Z,16Z)-docosatetraenoyl-CoA + CO2 + CoA + 3 H2O + 4 NADP+  (cytosol)
   Genes: V3C99_007688
   MetaNetX MNXR99222

11. Fatty-Acyl Coenzyme A Synthase (N-C16:0CoA), EC 2.3.1.86
   3 H+ + malonyl-CoA + myristoyl-CoA + 2 NADPH => CO2 + CoA + H2O + 2 NADP+ + palmitoyl-CoA  (cytosol)
   MetaNetX MNXR99399

Genes: V3C99_017408, V3C99_012063, V3C99_010365, V3C99_008394, V3C99_007688

Subsystem: Fatty acid biosynthesis